# Ascorbate and aldarate metabolism - Nocardioides piscis
KEGG pathway npi00053
Organism: Nocardioides piscis (Prokaryotes > Bacteria > Actinomycetota > Nocardioides)
Genes are placed on KEGG's reference pathway by orthology. The organism may not use every step.
Class: Metabolism > Carbohydrate metabolism

Reactions
* UDP-glucose => UDP-glucuronate. UDP-glucose + H2O + 2 NAD+ <=> UDP-glucuronate + 2 NADH + 2 H+ (R00286, EC 1.1.1.22). Catalysed by UDPglucose 6-dehydrogenase: G7071_05685.
* D-Glucuronolactone <=> D-Glucarate. D-Glucuronolactone + NAD+ + 2 H2O <=> D-Glucarate + NADH + H+ (R02957, EC 1.2.1.3). Catalysed by aldehyde dehydrogenase (NAD+): G7071_08885, G7071_10690.
* D-Glucarate <=> 5-Dehydro-4-deoxy-D-glucarate. D-Glucarate <=> 5-Dehydro-4-deoxy-D-glucarate + H2O (R02752, EC 4.2.1.40). Catalysed by glucarate dehydratase: G7071_04390, gudD (G7071_04460).
* 5-Dehydro-4-deoxy-D-glucarate <=> 2,5-Dioxopentanoate. 5-Dehydro-4-deoxy-D-glucarate <=> 2,5-Dioxopentanoate + H2O + CO2 (R02279, EC 4.2.1.41). Catalysed by 5-dehydro-4-deoxyglucarate dehydratase: kdgD (G7071_04450).
* 2,5-Dioxopentanoate <=> 2-Oxoglutarate. 2,5-Dioxopentanoate + NADP+ + H2O <=> 2-Oxoglutarate + NADPH + H+ (R00264, EC 1.2.1.26, 1.2.1.3). Catalysed by aldehyde dehydrogenase (NAD+): G7071_08885, G7071_10690; 2,5-dioxopentanoate dehydrogenase: G7071_04455.
* D-Glucarate <=> 2-Dehydro-3-deoxy-D-glucarate. D-Glucarate <=> 2-Dehydro-3-deoxy-D-glucarate + H2O (R08056, EC 4.2.1.40). Catalysed by glucarate dehydratase: G7071_04390, gudD.
* D-Galacturonate => D-Galactaro-1,5-lactone. D-Galacturonate + NAD+ <=> D-Galactaro-1,5-lactone + NADH + H+ (R10841, EC 1.1.1.203). Catalysed by uronate dehydrogenase: G7071_08950.
* D-Galactarate <=> 5-Dehydro-4-deoxy-D-glucarate. D-Galactarate <=> 5-Dehydro-4-deoxy-D-glucarate + H2O (R05608, EC 4.2.1.42). Catalysed by L-talarate/galactarate dehydratase: G7071_04380.
